D-ribose degradation in Allocatelliglobosispora scoriae

Class: Carbohydrate metabolism. Proteins placed by automatic annotation (unreviewed entries).

Sub-pathway: D-ribose 5-phosphate from beta-D-ribopyranose
Step 2 of 2: ribokinase (EC 2.7.1.15). Genes: rbsK (F4553_003160, A0A841BSJ6)
  D-ribose + ATP = D-ribose 5-phosphate + ADP + H(+) [RHEA:13697]
